# Teichoic acid biosynthesis - Atopobium sp. oral taxon 416
KEGG pathway atb00552
Organism: Atopobium sp. oral taxon 416 (Prokaryotes > Bacteria > Actinomycetota > Atopobium)
Projected from a reference pathway through KEGG orthologs, so not all of it need apply to this organism.
Class: Metabolism > Glycan biosynthesis and metabolism

[Reactions]
CDP-choline + (FucNAc4N)1 (GalNAc)2 (Glc)1 (Rib-ol)1 (P)1 (PP-Und)1 => (Cho)1 (FucNAc4N)1 (GalNAc)2 (Glc)1 (Rib-ol)1 (P)2 (PP-Und)1. CDP-choline + G13199 <=> CMP + G13200 (R12821, EC 2.7.8.-). Catalysed by lipopolysaccharide cholinephosphotransferase: J4859_01820, J4859_12425.
di-trans,poly-cis-Undecaprenyl diphosphate => di-trans,poly-cis-Undecaprenyl phosphate. di-trans,poly-cis-Undecaprenyl diphosphate + H2O <=> di-trans,poly-cis-Undecaprenyl phosphate + Orthophosphate (R05627, EC 3.6.1.27). Catalysed by undecaprenyl-diphosphatase: J4859_07000.
D-Alanine + (DAG)1 (Glc)2 (GlcNAc)1 (Gro)2 (*)1 (P)2 => (Ala)1 (DAG)1 (Glc)2 (GlcNAc)1 (Gro)2 (*)1 (P)2. ATP + D-Alanine + G13185 <=> AMP + Diphosphate + G13186 (R12812, EC 6.1.1.13). Catalysed by D-alanine--poly(phosphoribitol) ligase subunit 1: dltA (J4859_10060); membrane protein involved in D-alanine export: dltB (J4859_10065); D-alanine transfer protein: dltD (J4859_10075); D-alanine--poly(phosphoribitol) ligase subunit 2: dltC (J4859_10070).
D-Alanine + (DAG)1 (Gal)2 (Glc)1 (Gro)2 (*)1 (P)2 => (Ala)1 (DAG)1 (Gal)2 (Glc)1 (Gro)2 (*)1 (P)2. ATP + D-Alanine + G13192 <=> AMP + Diphosphate + G13193 (R12904, EC 6.1.1.13). Catalysed by D-alanine--poly(phosphoribitol) ligase subunit 1: dltA; membrane protein involved in D-alanine export: dltB; D-alanine transfer protein: dltD; D-alanine--poly(phosphoribitol) ligase subunit 2: dltC.
UDP-N-acetyl-D-glucosamine + di-trans,poly-cis-Undecaprenyl phosphate => N-Acetyl-alpha-D-glucosaminyl-diphospho-ditrans,octacis-undecaprenol. UDP-N-acetyl-D-glucosamine + di-trans,poly-cis-Undecaprenyl phosphate <=> N-Acetyl-alpha-D-glucosaminyl-diphospho-ditrans,octacis-undecaprenol + UMP (R12859, EC 2.7.8.33). Catalysed by UDP-GlcNAc:undecaprenyl-phosphate/decaprenyl-phosphate GlcNAc-1-phosphate transferase: J4859_08120.
D-Alanine + alpha-Glycosylated WTA => (Ala)1 (Glc)1 (GlcNAc)1 (Gro)2 (ManNAc)1 (*)1 (P)2 (PP-Und)1. ATP + D-Alanine + alpha-Glycosylated WTA <=> AMP + Diphosphate + G13180 (R12863, EC 6.1.1.13). Catalysed by D-alanine--poly(phosphoribitol) ligase subunit 1: dltA; membrane protein involved in D-alanine export: dltB; D-alanine transfer protein: dltD; D-alanine--poly(phosphoribitol) ligase subunit 2: dltC.
D-Alanine + beta-Glycosylated WTA => (Ala)1 (Glc)1 (GlcNAc)1 (Gro)1 (ManNAc)1 (Rib-ol)2 (*)1 (P)3 (PP-Und)1. ATP + D-Alanine + beta-Glycosylated WTA <=> AMP + Diphosphate + G13171 (R12867, EC 6.1.1.13). Catalysed by D-alanine--poly(phosphoribitol) ligase subunit 1: dltA; membrane protein involved in D-alanine export: dltB; D-alanine transfer protein: dltD; D-alanine--poly(phosphoribitol) ligase subunit 2: dltC.
D-Alanine + alpha-O-GlcNAcylated WTA => (Ala)1 (GlcNAc)2 (Gro)2 (ManNAc)1 (Rib-ol)1 (*)1 (P)3 (PP-Und)1. ATP + D-Alanine + alpha-O-GlcNAcylated WTA <=> AMP + Diphosphate + G13175 (R12871, EC 6.1.1.13). Catalysed by D-alanine--poly(phosphoribitol) ligase subunit 1: dltA; membrane protein involved in D-alanine export: dltB; D-alanine transfer protein: dltD; D-alanine--poly(phosphoribitol) ligase subunit 2: dltC.
D-Alanine + beta-O-GlcNAcylated WTA => (Ala)1 (GlcNAc)2 (Gro)2 (ManNAc)1 (Rib-ol)1 (*)1 (P)3 (PP-Und)1. ATP + D-Alanine + beta-O-GlcNAcylated WTA <=> AMP + Diphosphate + G13177 (R12873, EC 6.1.1.13). Catalysed by D-alanine--poly(phosphoribitol) ligase subunit 1: dltA; membrane protein involved in D-alanine export: dltB; D-alanine transfer protein: dltD; D-alanine--poly(phosphoribitol) ligase subunit 2: dltC.
D-Alanine + (GlcNAc)2 (Gro)2 (ManNAc)1 (Rib-ol)1 (*)1 (P)3 (PP-Und)1 => (Ala)1 (GlcNAc)2 (Gro)2 (ManNAc)1 (Rib-ol)1 (*)1 (P)3 (PP-Und)1. ATP + D-Alanine + G13178 <=> AMP + Diphosphate + G13179 (R12875, EC 6.1.1.13). Catalysed by D-alanine--poly(phosphoribitol) ligase subunit 1: dltA; membrane protein involved in D-alanine export: dltB; D-alanine transfer protein: dltD; D-alanine--poly(phosphoribitol) ligase subunit 2: dltC.

[Other genes on the map]
J4859_14110: LCP family protein [K01005; EC 2.7.8.-]
